EMBL GEMs Rufibacter tibetensis 1351: NAD Metabolism
Organism: Rufibacter tibetensis 1351
5 reactions and 3 genes.
The model file names no subsystems; reactions are grouped by the subsystem or pathway that their identifiers have in BiGG, VMH, KEGG or MetaCyc, so a group may be only a fragment of its pathway.

1. Nicotinamide ribonucleotide phosphohydrolase, EC 3.1.3.5
   H2O + NMN -> Phosphate + N Ribosylnicotinamide C11H15N2O5  (cytosol)
   Genes: WP_062542558.1 or WP_083470228.1

2. Purine nucleoside phosphorylase, EC 2.4.2.1
   Phosphate + N Ribosylnicotinamide C11H15N2O5 <-> H+ + Nicotinamide + Alpha-D-Ribose 1-phosphate  (cytosol)
   Genes: WP_062542205.1

3. Nucleotide phosphatase, EC 2.4.2.1
   H+ + Nicotinate + Alpha-D-Ribose 1-phosphate -> Phosphate + Nicotinate D-ribonucleoside  (cytosol)
   Genes: WP_062542205.1

4. Nicotinate D-ribonucleotide synthase (ATP), EC 2.7.1.173
   ATP + Nicotinate D-ribonucleoside -> ADP + H+ + Nicotinate D-ribonucleotide  (cytosol)
   Genes: WP_083470228.1

5. 5'-nucleotidase, EC 3.1.3.5
   H2O + Nicotinate D-ribonucleotide -> Phosphate + Nicotinate D-ribonucleoside  (cytosol)
   Genes: WP_062542558.1